A KEGG organism pathway
Organism: Phenylobacterium sp. NIBR 498073 (Prokaryotes > Bacteria > Alphaproteobacteria > Phenylobacterium)
The steps and any description are KEGG's general ones. This genome's genes are matched to them by orthology.
Only part of this genome's gene assignments is listed here.

## Reactions
- GTP => 2,5-Diamino-6-(5-phospho-D-ribosylamino)pyrimidin-4(3H)-one. GTP + 4 H2O <=> Formate + 2,5-Diamino-6-(5-phospho-D-ribosylamino)pyrimidin-4(3H)-one + 2 Orthophosphate (R00425, EC 3.5.4.25). Catalysed by 3,4-dihydroxy 2-butanone 4-phosphate synthase / GTP cyclohydrolase II: ribB (O4N75_19645).
- D-Ribulose 5-phosphate => L-3,4-Dihydroxybutan-2-one 4-phosphate. D-Ribulose 5-phosphate <=> L-3,4-Dihydroxybutan-2-one 4-phosphate + Formate (R07281, EC 4.1.99.12). Catalysed by 3,4-dihydroxy 2-butanone 4-phosphate synthase / GTP cyclohydrolase II: ribB.

This pathway is Riboflavin metabolism - Phenylobacterium sp. NIBR 498073.
KEGG pathway phey00740
Class: Metabolism > Metabolism of cofactors and vitamins
